Fructose and mannose metabolism - Thermaerobacter sp. FW80
KEGG pathway thef00051
Organism: Thermaerobacter sp. FW80 (Prokaryotes > Bacteria > Clostridia > Thermaerobacter)
The steps and any description are KEGG's general ones. This genome's genes are matched to them by orthology.
Class: Metabolism > Carbohydrate metabolism

Reactions
  D-Fructose 6-phosphate <=> D-Mannose 6-phosphate. D-Mannose 6-phosphate <=> D-Fructose 6-phosphate (R00772, EC 5.3.1.8). Catalysed by glucose/mannose-6-phosphate isomerase: E1B22_05860.
  D-Fructose 6-phosphate => D-Fructose 1,6-bisphosphate. ATP + D-Fructose 6-phosphate <=> ADP + D-Fructose 1,6-bisphosphate (R00756, EC 2.7.1.11). Catalysed by 6-phosphofructokinase 1: pfkA (E1B22_05520).
  D-Fructose 1,6-bisphosphate => D-Fructose 6-phosphate. D-Fructose 1,6-bisphosphate + H2O <=> D-Fructose 6-phosphate + Orthophosphate (R00762, EC 3.1.3.11). Catalysed by fructose 1,6-bisphosphate aldolase/phosphatase: E1B22_08095; fructose-1,6-bisphosphatase II: glpX (E1B22_05960).
  D-Fructose 1,6-bisphosphate <=> D-Glyceraldehyde 3-phosphate. D-Fructose 1,6-bisphosphate <=> Glycerone phosphate + D-Glyceraldehyde 3-phosphate (R01068, EC 4.1.2.13). Catalysed by fructose 1,6-bisphosphate aldolase/phosphatase: E1B22_08095; fructose-bisphosphate aldolase, class II: E1B22_05955.
  D-Glyceraldehyde 3-phosphate <=> Glycerone phosphate (R01015, EC 5.3.1.1). Catalysed by triosephosphate isomerase (TIM): E1B22_02960.
  D-Fructose 1-phosphate <=> Glycerone phosphate + D-Glyceraldehyde (R02568, EC 4.1.2.13). Catalysed by fructose 1,6-bisphosphate aldolase/phosphatase: E1B22_08095; fructose-bisphosphate aldolase, class II: E1B22_05955.
  D-Sorbitol <=> D-Fructose. D-Sorbitol + NAD+ <=> D-Fructose + NADH + H+ (R00875, EC 1.1.1.14). Catalysed by L-iditol 2-dehydrogenase: E1B22_05650.
  D-Sorbitol => Sorbitol 6-phosphate. Protein N(pi)-phospho-L-histidine + D-Sorbitol <=> Protein histidine + Sorbitol 6-phosphate (R05820, EC 2.7.1.198). Catalysed by glucitol/sorbitol PTS system EIIA component: E1B22_00540; glucitol/sorbitol PTS system EIIB component: E1B22_00535; glucitol/sorbitol PTS system EIIC component: E1B22_00530.
  D-Allose 6-phosphate <=> D-Allulose 6-phosphate (R09030, EC 5.3.1.6). Catalysed by ribose 5-phosphate isomerase B: rpiB (E1B22_04360).
